A KEGG organism pathway
Organism: Ignicoccus pacificus (Prokaryotes > Archaea > Thermoproteota > Ignicoccus)
Projected from a reference pathway through KEGG orthologs, so not all of it need apply to this organism.

Reaction sequence 1 (genes listed for only part of it)
1. L-Methionine => S-Adenosyl-L-methionine. Orthophosphate + Diphosphate + S-Adenosyl-L-methionine <=> ATP + L-Methionine + H2O (R00177, EC 2.5.1.6). Catalysed by S-adenosylmethionine synthetase: IPA_01685.
2. S-Adenosyl-L-methionine => S-Adenosyl-L-homocysteine. S-Adenosyl-L-methionine + DNA cytosine <=> S-Adenosyl-L-homocysteine + 5-Methylcytosine in DNA (R04858, EC 2.1.1.37). Catalysed by DNA (cytosine-5)-methyltransferase 1: IPA_03700.
3. S-Adenosyl-L-homocysteine => L-Homocysteine. S-Adenosyl-L-homocysteine + H2O <=> Adenosine + L-Homocysteine (R00192, EC 3.13.2.1). Catalysed by adenosylhomocysteinase: IPA_04605.
4. L-Serine + L-Homocysteine => L-Cystathionine. Reaction R01290. No gene is listed for this step.

Further reactions
  Tetrahydrofolate <=> 5,10-Methylenetetrahydrofolate. 5,10-Methylenetetrahydrofolate + Glycine + H2O <=> Tetrahydrofolate + L-Serine (R00945, EC 2.1.2.1). Catalysed by glycine hydroxymethyltransferase: IPA_05895.
  Folinic acid => 5,10-Methenyltetrahydrofolate. ATP + Folinic acid + H+ <=> ADP + Orthophosphate + 5,10-Methenyltetrahydrofolate (R02301, EC 6.3.3.2). Catalysed by 5-formyltetrahydrofolate cyclo-ligase: IPA_00835.

The pathway described above: One carbon pool by folate - Ignicoccus pacificus
KEGG pathway ipc00670
Class: Metabolism > Metabolism of cofactors and vitamins
